Menaquinone biosynthesis in Flavobacterium rakeshii

Class: Quinol/quinone metabolism. Proteins placed by automatic annotation (unreviewed entries).

Sub-pathway: menaquinol from 1,4-dihydroxy-2-naphthoate
Step 1 of 2: 1,4-dihydroxy-2-naphthoate polyprenyltransferase (EC 2.5.1.74). Genes: menA (GN157_02030, A0A6N8HA80)
  an all-trans-polyprenyl diphosphate + 1,4-dihydroxy-2-naphthoate + H(+) = a 2-demethylmenaquinol + CO2 + diphosphate [RHEA:26478]
Step 2 of 2: demethylmenaquinone methyltransferase (EC 2.1.1.163). Genes: ubiE (GN157_02885, A0A6N8HBS7)
  a 2-demethylmenaquinol + S-adenosyl-L-methionine = a menaquinol + S-adenosyl-L-homocysteine + H(+) [RHEA:42640]

Not placed at a step:
Member: 2-succinyl-5-enolpyruvyl-6-hydroxy-3-cyclohexene-1-carboxylic-acid synthase (EC 2.2.1.9). Genes: menD (GN157_02065, A0A6N8H871)
  isochorismate + 2-oxoglutarate + H(+) = 5-enolpyruvoyl-6-hydroxy-2-succinyl-cyclohex-3-ene-1-carboxylate + CO2 [RHEA:25593]
Member: 1,4-dihydroxy-2-naphthoyl-CoA synthase (EC 4.1.3.36). Genes: menB (GN157_02045, A0A6N8HD74)
  2-succinylbenzoyl-CoA + H(+) = 1,4-dihydroxy-2-naphthoyl-CoA + H2O [RHEA:26562]
